Organism: Oscillochloris trichoides DG-6. Proteins placed by automatic annotation (unreviewed entries).

Member: coproporphyrinogen III oxidase (coproporphyrin-forming) (EC 1.3.3.15). Genes: OSCT_1355 (E1IDF4)
  coproporphyrinogen III + 3 O2 = coproporphyrin III + 3 H2O2 [RHEA:43436]

Pathway: protoheme biosynthesis (porphyrin-containing compound metabolism) in Oscillochloris trichoides DG-6.
